MapMan bin: RNA biosynthesis > RNA polymerase II-dependent transcription > transcription co-activation > MEDIATOR complex > head module > component MED22
Species: Quercus lobata
Database: MapMan bin assignment (PLAZA 5.0)
Identifier: 15.3.4.4.1.8
Parent bin: RNA biosynthesis > RNA polymerase II-dependent transcription > transcription co-activation > MEDIATOR complex > head module

Genes assigned to this bin (3):
- QL02p100061
- LOC115968288 (mediator of RNA polymerase II transcription subunit 22b-like)
- QL04p071374
